Ethylene mediated signaling

Organism: Vitis vinifera
Source: Plant Reactome R-VVN-5225756; GO: ethylene-activated signaling pathway (GO:0009873)

Inferred computationally, by protein orthology, from the curated rice pathway; names of forms and residue numbers follow that pathway's proteins.

Part of: Ethylene biosynthesis and signaling

Steps:

Step 1. Transcription of OsETR2
Outputs: Homologues of OsETR2
Location: nucleoplasm
Activated by: Homologues of OsERF1
Where:
  Homologues of OsETR2 = any of Vitvi14g00547, Vitvi05g00684
  Homologues of OsERF1 = any of Vitvi15g01203, Vitvi15g01206, Vitvi16g00349, Vitvi15g01202, Vitvi02g01780, Vitvi15g01204

Genes (8): Vitvi02g01780, Vitvi05g00684, Vitvi14g00547, Vitvi15g01202, Vitvi15g01203, Vitvi15g01204, Vitvi15g01206, Vitvi16g00349